LPS O-antigen biosynthesis in Pseudomonas karstica

Class: Bacterial outer membrane biogenesis. Proteins placed by automatic annotation (unreviewed entries).

Member: dTDP-4-dehydrorhamnose reductase (EC 1.1.1.133). Genes: GIR22_17990 (A0A7X2RU19), rfbD (GIR22_25725, A0A7X2V1D9)
  dTDP-beta-L-rhamnose + NADP(+) = dTDP-4-dehydro-beta-L-rhamnose + NADPH + H(+) [RHEA:21796]
